NADH dehydrogenase in Frigidibacter mobilis cai42

Genome GCF_001620265.1 (Alphaproteobacteria); 15 of 15 orthologous groups present.

- NuoB, NADH:ubiquinone oxidoreductase 20 kD subunit (chain B) or related Fe-S oxidoreductase (COG0377; EC 7.1.1.2): AKL17_RS10505 (WP_066813227.1, 182 aa)
  a ubiquinone + NADH + 5 H(+)(in) = a ubiquinol + NAD(+) + 4 H(+)(out)
- NuoD, NADH:ubiquinone oxidoreductase 49 kD subunit (chain D) (COG0649; EC 7.1.1.2): AKL17_RS10490 (WP_174549690.1, 402 aa)
  a ubiquinone + NADH + 5 H(+)(in) = a ubiquinol + NAD(+) + 4 H(+)(out)
- NuoK, NADH:ubiquinone oxidoreductase subunit 11 or 4L (chain K) (COG0713; EC 7.1.1.2): AKL17_RS10430 (WP_066813201.1, 101 aa)
  a ubiquinone + NADH + 5 H(+)(in) = a ubiquinol + NAD(+) + 4 H(+)(out)
- NuoA, NADH:ubiquinone oxidoreductase subunit 3 (chain A) (COG0838; EC 7.1.1.2): AKL17_RS10510 (WP_066813228.1, 121 aa)
  a ubiquinone + NADH + 5 H(+)(in) = a ubiquinol + NAD(+) + 4 H(+)(out)
- NuoJ, NADH:ubiquinone oxidoreductase subunit 6 (chain J) (COG0839; EC 7.1.1.2): AKL17_RS10435 (WP_066813202.1, 202 aa)
  a ubiquinone + NADH + 5 H(+)(in) = a ubiquinol + NAD(+) + 4 H(+)(out)
- NuoC, NADH:ubiquinone oxidoreductase 27 kD subunit (chain C) (COG0852; EC 7.1.1.2): AKL17_RS10500 (WP_066813225.1, 205 aa)
  a ubiquinone + NADH + 5 H(+)(in) = a ubiquinol + NAD(+) + 4 H(+)(out)
- NuoH, NADH:ubiquinone oxidoreductase subunit 1 (chain H) (COG1005; EC 7.1.1.2): AKL17_RS10450 (WP_066813207.1, 345 aa)
  a ubiquinone + NADH + 5 H(+)(in) = a ubiquinol + NAD(+) + 4 H(+)(out)
- NuoN, NADH:ubiquinone oxidoreductase subunit 2 (chain N) (COG1007; EC 7.1.1.2): AKL17_RS10415 (WP_066813191.1, 480 aa)
  a ubiquinone + NADH + 5 H(+)(in) = a ubiquinol + NAD(+) + 4 H(+)(out)
- NuoM, NADH:ubiquinone oxidoreductase subunit 4 (chain M) (COG1008; EC 7.1.1.2): AKL17_RS10420 (WP_066813193.1, 512 aa)
  a ubiquinone + NADH + 5 H(+)(in) = a ubiquinol + NAD(+) + 4 H(+)(out)
- NuoL, Membrane H+-translocase/NADH:ubiquinone oxidoreductase subunit 5 (chain L)/Multisubunit Na+/H+ antiporter, MnhA subunit (COG1009; EC 7.1.1.2): AKL17_RS10425 (WP_066813195.1, 706 aa), AKL17_RS18385 (WP_066816018.1, 956 aa)
  a ubiquinone + NADH + 5 H(+)(in) = a ubiquinol + NAD(+) + 4 H(+)(out)
- NuoG, NADH dehydrogenase/NADH:ubiquinone oxidoreductase 75 kD subunit (chain G) (COG1034; EC 7.1.1.2): AKL17_RS10460 (WP_066813209.1, 669 aa)
  a ubiquinone + NADH + 5 H(+)(in) = a ubiquinol + NAD(+) + 4 H(+)(out)
- NuoI, Formate hydrogenlyase subunit 6/NADH:ubiquinone oxidoreductase 23 kD subunit (chain I) (COG1143; EC 7.1.1.2): AKL17_RS10445 (WP_066813205.1, 163 aa)
  a ubiquinone + NADH + 5 H(+)(in) = a ubiquinol + NAD(+) + 4 H(+)(out)
- NuoF, NADH:ubiquinone oxidoreductase, NADH-binding 51 kD subunit (chain F) (COG1894; EC 7.1.1.2): AKL17_RS03860 (WP_066809928.1, 509 aa), AKL17_RS10475 (WP_066813214.1, 431 aa)
  a ubiquinone + NADH + 5 H(+)(in) = a ubiquinol + NAD(+) + 4 H(+)(out)
- NuoE, NADH:ubiquinone oxidoreductase 24 kD subunit (chain E) (COG1905; EC 7.1.1.2): AKL17_RS03855 (WP_236938116.1, 157 aa), AKL17_RS10485 (WP_066813216.1, 429 aa)
  a ubiquinone + NADH + 5 H(+)(in) = a ubiquinol + NAD(+) + 4 H(+)(out)
- NDUFA12, NADH:ubiquinone oxidoreductase NDUFA12 subunit (Leigh syndrome) (COG3761): AKL17_RS09375 (WP_066812841.1, 124 aa)
